Phytohormone action > signalling peptides > NCRP (non-cysteine-rich-peptide) category > phytosulfokine activity
Utricularia gibba, MapMan bin assignment (PLAZA 5.0)

Identifier: 11.10.1.2
Parent bin: Phytohormone action > signalling peptides > NCRP (non-cysteine-rich-peptide) category
Child terms with annotated genes: Phytohormone action > signalling peptides > NCRP (non-cysteine-rich-peptide) category > phytosulfokine activity > pythosulfokine precursor polypeptide (PSK) (5)

Phytohormone action > signalling peptides > NCRP (non-cysteine-rich-peptide) category > phytosulfokine activity > pythosulfokine precursor polypeptide (PSK) (5):
unitig_0.g495, unitig_21.g20627, unitig_27.g25104, unitig_62.g23428, unitig_699.g19436
